Protein biosynthesis > ribosome biogenesis > large ribosomal subunit (LSU) > LSU processome > pre-60S ribosomal subunit nuclear assembly
Elaeis guineensis, MapMan bin assignment (PLAZA 5.0)

Identifier: 17.1.2.2.1
Parent bin: Protein biosynthesis > ribosome biogenesis > large ribosomal subunit (LSU) > LSU processome
Child terms with annotated genes: Protein biosynthesis > ribosome biogenesis > large ribosomal subunit (LSU) > LSU processome > pre-60S ribosomal subunit nuclear assembly > assembly factor (SSF1) (2); Protein biosynthesis > ribosome biogenesis > large ribosomal subunit (LSU) > LSU processome > pre-60S ribosomal subunit nuclear assembly > PES-BOP1-WDR12 (PeBoW) complex (4); Protein biosynthesis > ribosome biogenesis > large ribosomal subunit (LSU) > LSU processome > pre-60S ribosomal subunit nuclear assembly > ARPF2-ARRS1 assembly complex (2); Protein biosynthesis > ribosome biogenesis > large ribosomal subunit (LSU) > LSU processome > pre-60S ribosomal subunit nuclear assembly > assembly factor (RID3) (2); Protein biosynthesis > ribosome biogenesis > large ribosomal subunit (LSU) > LSU processome > pre-60S ribosomal subunit nuclear assembly > regulatory GTPase (NOG1) (2); Protein biosynthesis > ribosome biogenesis > large ribosomal subunit (LSU) > LSU processome > pre-60S ribosomal subunit nuclear assembly > regulatory GTPase (NUG2) (1); Protein biosynthesis > ribosome biogenesis > large ribosomal subunit (LSU) > LSU processome > pre-60S ribosomal subunit nuclear assembly > assembly factor (NOP4) (1); Protein biosynthesis > ribosome biogenesis > large ribosomal subunit (LSU) > LSU processome > pre-60S ribosomal subunit nuclear assembly > assembly factor (NSA1) (1); Protein biosynthesis > ribosome biogenesis > large ribosomal subunit (LSU) > LSU processome > pre-60S ribosomal subunit nuclear assembly > assembly factor (RPF1) (1); Protein biosynthesis > ribosome biogenesis > large ribosomal subunit (LSU) > LSU processome > pre-60S ribosomal subunit nuclear assembly > assembly factor (EBP2) (2); Protein biosynthesis > ribosome biogenesis > large ribosomal subunit (LSU) > LSU processome > pre-60S ribosomal subunit nuclear assembly > assembly factor (NOP16) (1); Protein biosynthesis > ribosome biogenesis > large ribosomal subunit (LSU) > LSU processome > pre-60S ribosomal subunit nuclear assembly > assembly factor (NOP15) (2); Protein biosynthesis > ribosome biogenesis > large ribosomal subunit (LSU) > LSU processome > pre-60S ribosomal subunit nuclear assembly > assembly factor (SMO4) (1); Protein biosynthesis > ribosome biogenesis > large ribosomal subunit (LSU) > LSU processome > pre-60S ribosomal subunit nuclear assembly > regulatory GTPase (NUG1/NSN1) (1)

Protein biosynthesis > ribosome biogenesis > large ribosomal subunit (LSU) > LSU processome > pre-60S ribosomal subunit nuclear assembly > assembly factor (SSF1) (2):
- p5.00_sc00070_p0082
- p5.00_sc00184_p0015

Protein biosynthesis > ribosome biogenesis > large ribosomal subunit (LSU) > LSU processome > pre-60S ribosomal subunit nuclear assembly > PES-BOP1-WDR12 (PeBoW) complex (4):
p5.00_sc00011_p0014, p5.00_sc00300_p0006, p5.00_sc00031_p0153, p5.00_sc00001_p0821

Protein biosynthesis > ribosome biogenesis > large ribosomal subunit (LSU) > LSU processome > pre-60S ribosomal subunit nuclear assembly > ARPF2-ARRS1 assembly complex (2):
p5.00_sc00016_p0066 p5.00_sc00220_p0012

Protein biosynthesis > ribosome biogenesis > large ribosomal subunit (LSU) > LSU processome > pre-60S ribosomal subunit nuclear assembly > assembly factor (RID3) (2):
p5.00_sc00006_p0057, p5.00_sc00092_p0004

Protein biosynthesis > ribosome biogenesis > large ribosomal subunit (LSU) > LSU processome > pre-60S ribosomal subunit nuclear assembly > regulatory GTPase (NOG1) (2):
p5.00_sc00559_p0005 p5.00_sc00097_p0017

Protein biosynthesis > ribosome biogenesis > large ribosomal subunit (LSU) > LSU processome > pre-60S ribosomal subunit nuclear assembly > regulatory GTPase (NUG2) (1):
p5.00_sc00017_p0131

Protein biosynthesis > ribosome biogenesis > large ribosomal subunit (LSU) > LSU processome > pre-60S ribosomal subunit nuclear assembly > assembly factor (NOP4) (1):
p5.00_sc00015_p0050

Protein biosynthesis > ribosome biogenesis > large ribosomal subunit (LSU) > LSU processome > pre-60S ribosomal subunit nuclear assembly > assembly factor (NSA1) (1):
p5.00_sc00217_p0034

Protein biosynthesis > ribosome biogenesis > large ribosomal subunit (LSU) > LSU processome > pre-60S ribosomal subunit nuclear assembly > assembly factor (RPF1) (1):
- p5.00_sc00169_p0013

Protein biosynthesis > ribosome biogenesis > large ribosomal subunit (LSU) > LSU processome > pre-60S ribosomal subunit nuclear assembly > assembly factor (EBP2) (2):
- p5.00_sc00180_p0012
- p5.00_sc00180_p0014

Protein biosynthesis > ribosome biogenesis > large ribosomal subunit (LSU) > LSU processome > pre-60S ribosomal subunit nuclear assembly > assembly factor (NOP16) (1):
p5.00_sc00184_p0031

Protein biosynthesis > ribosome biogenesis > large ribosomal subunit (LSU) > LSU processome > pre-60S ribosomal subunit nuclear assembly > assembly factor (NOP15) (2):
- p5.00_sc00007_p0183
- p5.00_sc00033_p0175

Protein biosynthesis > ribosome biogenesis > large ribosomal subunit (LSU) > LSU processome > pre-60S ribosomal subunit nuclear assembly > assembly factor (SMO4) (1):
p5.00_sc00173_p0025

Protein biosynthesis > ribosome biogenesis > large ribosomal subunit (LSU) > LSU processome > pre-60S ribosomal subunit nuclear assembly > regulatory GTPase (NUG1/NSN1) (1):
p5.00_sc00179_p0014
